Organism: Kingella oralis ATCC 51147. Proteins placed by automatic annotation (unreviewed entries).

Member: D-alanine--D-alanine ligase (EC 6.3.2.4). Genes: ddl (GCWU000324_01115, C4GG48)
  2 D-alanine + ATP = D-alanyl-D-alanine + ADP + phosphate + H(+) [RHEA:11224]
Member: UDP-N-acetylmuramate dehydrogenase (EC 1.3.1.98). Genes: murB (GCWU000324_00481, C4GHZ3)
  UDP-N-acetyl-alpha-D-muramate + NADP(+) = UDP-N-acetyl-3-O-(1-carboxyvinyl)-alpha-D-glucosamine + NADPH + H(+) [RHEA:12248]
Member: glutamate racemase (EC 5.1.1.3). Genes: murI (GCWU000324_01807, C4GID7)
  L-glutamate = D-glutamate [RHEA:12813]
Member: UDP-N-acetylmuramoyl-L-alanine--D-glutamate ligase (EC 6.3.2.9). Genes: murD (GCWU000324_00812, C4GF96)
  UDP-N-acetyl-alpha-D-muramoyl-L-alanine + D-glutamate + ATP = UDP-N-acetyl-alpha-D-muramoyl-L-alanyl-D-glutamate + ADP + phosphate + H(+) [RHEA:16429]
Member: UDP-N-acetylglucosamine 1-carboxyvinyltransferase (EC 2.5.1.7). Genes: murA (GCWU000324_02852, C4GMB9)
  phosphoenolpyruvate + UDP-N-acetyl-alpha-D-glucosamine = UDP-N-acetyl-3-O-(1-carboxyvinyl)-alpha-D-glucosamine + phosphate [RHEA:18681]
Member: UDP-N-acetylmuramate--L-alanine ligase (EC 6.3.2.8). Genes: murC (GCWU000324_01114, C4GG47)
  UDP-N-acetyl-alpha-D-muramate + L-alanine + ATP = UDP-N-acetyl-alpha-D-muramoyl-L-alanine + ADP + phosphate + H(+) [RHEA:23372]
Member: UDP-N-acetylmuramoyl-L-alanyl-D-glutamate--2,6-diaminopimelate ligase (EC 6.3.2.13). Genes: murE (GCWU000324_02209, C4GJI5)
  UDP-N-acetyl-alpha-D-muramoyl-L-alanyl-D-glutamate + meso-2,6-diaminopimelate + ATP = UDP-N-acetyl-alpha-D-muramoyl-L-alanyl-gamma-D-glutamyl-meso-2,6-diaminopimelate + ADP + phosphate + H(+) [RHEA:23676]
Member: peptidoglycan glycosyltransferase (EC 2.4.99.28). Genes: mrdB (GCWU000324_01892, C4GIM1), mtgA (GCWU000324_02012, C4GIZ0), GCWU000324_02165 (C4GJE2)
  [GlcNAc-(1->4)-Mur2Ac(oyl-L-Ala-gamma-D-Glu-L-Lys-D-Ala-D-Ala)](n)-di-trans,octa-cis-undecaprenyl diphosphate + beta-D-GlcNAc-(1->4)-Mur2Ac(oyl-L-Ala-gamma-D-Glu-L-Lys-D-Ala-D-Ala)-di-trans,octa-cis-undecaprenyl diphosphate = [GlcNAc-(1->4)-Mur2Ac(oyl-L-Ala-gamma-D-Glu-L-Lys-D-Ala-D-Ala)](n+1)-di-trans,octa-cis-undecaprenyl diphosphate + di-trans,octa-cis-undecaprenyl diphosphate + H(+) [RHEA:23708]
Member: UDP-N-acetylmuramoyl-tripeptide--D-alanyl-D-alanine ligase (EC 6.3.2.10). Genes: murF (GCWU000324_02205, C4GJI2)
  D-alanyl-D-alanine + UDP-N-acetyl-alpha-D-muramoyl-L-alanyl-gamma-D-glutamyl-meso-2,6-diaminopimelate + ATP = UDP-N-acetyl-alpha-D-muramoyl-L-alanyl-gamma-D-glutamyl-meso-2,6-diaminopimeloyl-D-alanyl-D-alanine + ADP + phosphate + H(+) [RHEA:28374]
Member: phospho-N-acetylmuramoyl-pentapeptide-transferase (EC 2.7.8.13). Genes: mraY (GCWU000324_02201, C4GJH8)
  UDP-N-acetyl-alpha-D-muramoyl-L-alanyl-gamma-D-glutamyl-meso-2,6-diaminopimeloyl-D-alanyl-D-alanine + di-trans,octa-cis-undecaprenyl phosphate = di-trans,octa-cis-undecaprenyl diphospho-N-acetyl-alpha-D-muramoyl-L-alanyl-D-glutamyl-meso-2,6-diaminopimeloyl-D-alanyl-D-alanine + UMP [RHEA:28386]
Member: undecaprenyldiphospho-muramoylpentapeptide beta-N-acetylglucosaminyltransferase (EC 2.4.1.227). Genes: murG (GCWU000324_01933, C4GIR2)
  di-trans,octa-cis-undecaprenyl diphospho-N-acetyl-alpha-D-muramoyl-L-alanyl-D-glutamyl-meso-2,6-diaminopimeloyl-D-alanyl-D-alanine + UDP-N-acetyl-alpha-D-glucosamine = di-trans,octa-cis-undecaprenyl diphospho-[N-acetyl-alpha-D-glucosaminyl-(1->4)]-N-acetyl-alpha-D-muramoyl-L-alanyl-D-glutamyl-meso-2,6-diaminopimeloyl-D-alanyl-D-alanine + UDP + H(+) [RHEA:31227]
Other members. Genes: GCWU000324_01308 (C4GGN9), GCWU000324_00257 (C4GHC5), mrdA (GCWU000324_01893, C4GIM2), mviN (GCWU000324_02567, C4GLJ7)

Pathway: peptidoglycan biosynthesis (cell wall biogenesis) in Kingella oralis ATCC 51147.
